# Thermogemmatispora argillosa A3-2

Carbohydrate-active enzymes of this genome, by CAZy family (locus or protein name [GenBank protein]).
Taxonomy ID: 2045280
Lineage: cellular organisms; Bacteria; Bacillati; Chloroflexota; Ktedonobacteria; Thermogemmatisporales; Thermogemmatisporaceae; Thermogemmatispora
Glycoside Hydrolases (GH) in 69 proteins; GlycosylTransferases (GT) in 58 proteins; Polysaccharide Lyases (PL) in 2 proteins; Carbohydrate Esterases (CE) in 5 proteins; Carbohydrate-Binding Modules (CBM) in 30 proteins

GH1 (4): KTA_34220 [BBH95223.1]; KTA_39140 [BBH95715.1]; KTA_41840 [BBH95985.1]; KTA_18080 [BBH93609.1]
GH2 (1): KTA_05520 [BBH92353.1]
GH3 (8): KTA_22890 [BBH94090.1]; KTA_33000 (fragment) [BBH95101.1]; KTA_22900 [BBH94091.1]; KTA_42910 [BBH96092.1]; KTA_38550 [BBH95656.1]; KTA_20710 [BBH93872.1]; KTA_05360 [BBH92337.1]; KTA_00870 (fragment) [BBH91888.1]
GH4 (2): KTA_12000 [BBH93001.1]; KTA_00840 [BBH91885.1]
GH5 (2): KTA_36160 [BBH95417.1]; KTA_13030 [BBH93104.1]
GH5+CBM2 (3): KTA_21710 [BBH93972.1]; KTA_41780 [BBH95979.1]; KTA_18010 [BBH93602.1]
GH9+CBM3 (1): KTA_21700 [BBH93971.1]
GH9+CBM3+CBM2 (1): KTA_36230 [BBH95424.1]
GH13 (1): KTA_02310 [BBH92032.1]
GH13+CBM20 (1): KTA_02350 (AmyA) [BBH92036.1]
GH15 (4): KTA_37580 [BBH95559.1]; KTA_14490 [BBH93250.1]; KTA_08430 [BBH92644.1]; KTA_06340 [BBH92435.1]
GH15+CBM25 (1): KTA_39560 [BBH95757.1]
GH16+CBM56+CBM56 (1): KTA_41800 [BBH95981.1]
GH18 (1): KTA_01560 [BBH91957.1]
GH18+CBM16 (2): KTA_29070 [BBH94708.1]; KTA_39390 [BBH95740.1]
GH18+CBM5 (1): KTA_39380 [BBH95739.1]
GH20 (1): KTA_07320 (fragment) [BBH92533.1]
GH23 (1): KTA_27010 (fragment) [BBH94502.1]
GH29 (1): KTA_13230 [BBH93124.1]
GH30+CBM2 (2): KTA_21720 [BBH93973.1]; KTA_12090 [BBH93010.1]
GH31 (3): KTA_02040 [BBH92005.1]; KTA_13210 [BBH93122.1]; KTA_02680 [BBH92069.1]
GH35 (1): KTA_01570 [BBH91958.1]
GH38 (1): KTA_21310 [BBH93932.1]
GH42 (2): KTA_40850 [BBH95886.1]; KTA_13220 [BBH93123.1]
GH43+CBM91 (1): KTA_42920 [BBH96093.1]
GH48+CBM2 (1): KTA_36250 [BBH95426.1]
GH53 (1): KTA_01620 [BBH91963.1]
GH57 (2): KTA_21910 [BBH93992.1]; KTA_27050 [BBH94506.1]
GH74+CBM2 (1): KTA_36200 [BBH95421.1]
GH87+CBM57+CBM57+CBM57 (1): KTA_02030 [BBH92004.1]
GH92 (1): KTA_05860 [BBH92387.1]
GH113 (1): KTA_37250 [BBH95526.1]
GH116 (1): KTA_13240 (fragment) [BBH93125.1]
GH133 (2): KTA_36510 [BBH95452.1]; KTA_23240 [BBH94125.1]
GH176 (1): KTA_24750 (fragment) [BBH94276.1]
GHnc (2): KTA_38630 [BBH95664.1]; KTA_11580 [BBH92959.1]
GT2 (15): KTA_31510 [BBH94952.1]; KTA_25380 [BBH94339.1]; KTA_23870 [BBH94188.1]; KTA_28880 [BBH94689.1]; KTA_28570 (fragment) [BBH94658.1]; KTA_36420 (fragment) [BBH95443.1]; KTA_23850 [BBH94186.1]; KTA_23860 [BBH94187.1]; KTA_28340 [BBH94635.1]; KTA_39310 [BBH95732.1]; KTA_37960 [BBH95597.1]; KTA_25370 [BBH94338.1]; KTA_33770 [BBH95178.1]; KTA_14660 [BBH93267.1]; KTA_20110 (fragment) [BBH93812.1]
GT2+GT4 (1): KTA_21500 [BBH93951.1]
GT4 (19): KTA_38930 [BBH95694.1]; KTA_23070 (PimA) [BBH94108.1]; KTA_29520 [BBH94753.1]; KTA_27060 [BBH94507.1]; KTA_38970 [BBH95698.1]; KTA_39420 [BBH95743.1]; KTA_39300 [BBH95731.1]; KTA_20510 [BBH93852.1]; KTA_38910 [BBH95692.1]; KTA_29510 [BBH94752.1]; KTA_23610 [BBH94162.1]; KTA_26300 [BBH94431.1]; KTA_32880 [BBH95089.1]; KTA_28580 [BBH94659.1]; KTA_27150 [BBH94516.1]; KTA_32960 [BBH95097.1]; KTA_38900 [BBH95691.1]; KTA_32900 [BBH95091.1]; KTA_29500 [BBH94751.1]
GT5 (1): KTA_34760 (GlgA) [BBH95277.1]
GT9 (4): KTA_30780 [BBH94879.1]; KTA_30760 [BBH94877.1]; KTA_30750 [BBH94876.1]; KTA_30770 [BBH94878.1]
GT20 (1): KTA_27680 [BBH94569.1]
GT26 (1): KTA_25910 [BBH94392.1]
GT28 (2): KTA_24630 (MurG) [BBH94264.1]; KTA_09960 (fragment) [BBH92797.1]
GT35 (1): KTA_37610 [BBH95562.1]
GT51 (3): KTA_25330 [BBH94334.1]; KTA_25690 [BBH94370.1]; KTA_27810 [BBH94582.1]
GT55 (1): KTA_42870 (fragment) [BBH96088.1]
GT119 (2): KTA_24620 [BBH94263.1]; KTA_09160 [BBH92717.1]
GT121 (2): KTA_08060 [BBH92607.1]; KTA_38310 [BBH95632.1]
GTnc (4): KTA_23750 (fragment) [BBH94176.1]; KTA_38770 (fragment) [BBH95678.1]; KTA_08800 [BBH92681.1]; KTA_00260 [BBH91827.1]
PL1+CBM2 (1): KTA_12310 [BBH93032.1]
PL4+CBM2 (1): KTA_18400 [BBH93641.1]
CE9 (1): KTA_07860 (NagA) [BBH92587.1]
CE14 (4): KTA_38140 [BBH95615.1]; KTA_30810 [BBH94882.1]; KTA_27080 [BBH94509.1]; KTA_01280 [BBH91929.1]
CBM2 (1): KTA_42390 [BBH96040.1]
CBM2+GH51 (1): KTA_05120 [BBH92313.1]
CBM2+GH6 (2): KTA_42160 [BBH96017.1]; KTA_05610 [BBH92362.1]
CBM3+GH5 (1): KTA_18000 [BBH93601.1]
CBM16+GH18 (1): KTA_38410 [BBH95642.1]
CBM50 (1): KTA_16450 [BBH93446.1]
CBM57+CBM57+GH55 (1): KTA_05190 [BBH92320.1]
CBMnc+GH16+GH158+CBM32 (1): KTA_05220 [BBH92323.1]